7,8-dihydroneopterin triphosphate biosynthesis in Luteipulveratus mongoliensis

Class: Cofactor biosynthesis. Proteins placed by automatic annotation (unreviewed entries).

Sub-pathway: 7,8-dihydroneopterin triphosphate from GTP
Step 1 of 1: GTP cyclohydrolase I (EC 3.5.4.16). Genes: folE (VV02_23145, A0A0K1JNB1)
  GTP + H2O = 7,8-dihydroneopterin 3'-triphosphate + formate + H(+) [RHEA:17473]
